Riboflavin biosynthesis in Tripterygium wilfordii

Class: Cofactor biosynthesis. Proteins placed by automatic annotation (unreviewed entries).

Sub-pathway: 5-amino-6-(D-ribitylamino)uracil from GTP
Step 1 of 4: GTP cyclohydrolase II (EC 3.5.4.25). Genes: HS088_TW18G00616 (A0A7J7CCR6), HS088_TW13G00905 (A0A7J7CV70), HS088_TW07G00218 (A0A7J7DE89), HS088_TW05G00060 (A0A7J7DM31)
  GTP + 4 H2O = 2,5-diamino-6-hydroxy-4-(5-phosphoribosylamino)-pyrimidine + formate + 2 phosphate + 3 H(+) [RHEA:23704]
Step 3 of 4. Genes: HS088_TW06G00046 (A0A7J7DHQ8)
  2,5-diamino-6-hydroxy-4-(5-phosphoribosylamino)-pyrimidine + H2O = 2,5,6-triamino-4-hydroxypyrimidine + D-ribose 5-phosphate [RHEA:23436]
  5-amino-6-(5-phospho-D-ribosylamino)uracil + H2O = 5,6-diaminouracil + D-ribose 5-phosphate [RHEA:55020]

Sub-pathway: riboflavin from 2-hydroxy-3-oxobutyl phosphate and 5-amino-6-(D-ribitylamino)uracil
Step 1 of 2: 6,7-dimethyl-8-ribityllumazine synthase (EC 2.5.1.78). Genes: HS088_TW16G00397 (A0A7J7CIW8)
  (2S)-2-hydroxy-3-oxobutyl phosphate + 5-amino-6-(D-ribitylamino)uracil = 6,7-dimethyl-8-(1-D-ribityl)lumazine + phosphate + 2 H2O + H(+) [RHEA:26152]

Not placed at a step:
Other members. Genes: HS088_TW18G00409 (A0A7J7CCR3)
